EMBL GEMs Gemella asaccharolytica KA00071: Purine and Pyrimidine Biosynthesis
Organism: Gemella asaccharolytica KA00071
17 reactions and 13 genes.
The model file names no subsystems; reactions are grouped by the subsystem or pathway that their identifiers have in BiGG, VMH, KEGG or MetaCyc, so a group may be only a fragment of its pathway.

- ATP + Aminoimidazole-riboside → ADP + 5-amino-1-(5-phospho-D-ribosyl)imidazole + H+ in the cytosol. Aminoimidazole riboside kinase, no gene assigned.
- L-Aspartate + Carbamoyl phosphate → N-Carbamoyl-L-aspartate + H+ + Phosphate in the cytosol. Aspartate carbamoyltransferase (EC 2.1.3.2), encoded by WP_066130995.1.
- (S)-Dihydroorotate + H2O ⇌ N-Carbamoyl-L-aspartate + H+ in the cytosol. Dihydroorotase (EC 3.5.2.3), encoded by WP_066130992.1.
- ATP + L-Glutamine + H2O + UTP → ADP + CTP + L-Glutamate + 2 H+ + Phosphate in the cytosol. CTP synthase (glutamine) (EC 6.3.4.2), encoded by WP_066129676.1.
- (S)-Dihydroorotate + O2 → Hydrogen peroxide + Orotate in the cytosol. Dihydoorotic acid dehydrogenase  irreversible (EC 1.3.99.11), encoded by WP_066130979.1 and WP_066130982.1.
- Orotidine 5'-phosphate + Diphosphate ⇌ Orotate + 5-Phospho-alpha-D-ribose 1-diphosphate in the cytosol. Orotate phosphoribosyltransferase (EC 2.4.2.10), encoded by WP_066130972.1.
- H+ + Orotidine 5'-phosphate → CO2 + UMP in the cytosol. Orotidine-5'-phosphate decarboxylase (EC 4.1.1.23), encoded by WP_066131014.1.
- 5-amino-1-(5-phospho-D-ribosyl)imidazole-4-carboxylate + L-Aspartate + ATP → (S)-2-[5-Amino-1-(5-phospho-D-ribosyl)imidazole-4-carboxamido]succinate + ADP + H+ + Phosphate in the cytosol. Phosphoribosylaminoimidazolesuccinocarboxamide synthase (EC 6.3.2.6), no gene assigned.
- (S)-2-[5-Amino-1-(5-phospho-D-ribosyl)imidazole-4-carboxamido]succinate ⇌ 5-Amino-1-(5-Phospho-D-ribosyl)imidazole-4-carboxamide + Fumarate in the cytosol. Adenylosuccinate lyase (EC 4.3.2.2), encoded by WP_066129173.1.
- 10-Formyltetrahydrofolate + 5-Amino-1-(5-Phospho-D-ribosyl)imidazole-4-carboxamide ⇌ 5-Formamido-1-(5-phospho-D-ribosyl)imidazole-4-carboxamide + 5,6,7,8-Tetrahydrofolate in the cytosol. Phosphoribosylaminoimidazolecarboxamide formyltransferase (EC 2.1.2.3), no gene assigned.
- H2O + IMP ⇌ 5-Formamido-1-(5-phospho-D-ribosyl)imidazole-4-carboxamide in the cytosol. IMP cyclohydrolase (EC 3.5.4.10), no gene assigned.
- N6-(1,2-Dicarboxyethyl)-AMP ⇌ AMP + Fumarate in the cytosol. Adenylsuccinate lyase (EC 4.3.2.2), encoded by WP_066129173.1.
- L-Aspartate + GTP + IMP → N6-(1,2-Dicarboxyethyl)-AMP + GDP + 2 H+ + Phosphate in the cytosol. Adenylosuccinate synthase (EC 6.3.4.4), encoded by WP_066129547.1.
- DATP + GMP ⇌ DADP + GDP in the cytosol. Guanylate kinase  GMPdATP (EC 2.7.4.8), encoded by WP_066128482.1.
- GMP + 2 H+ + NADPH → IMP + NADP+ + Ammonium in the cytosol. GMP reductase (EC 1.7.1.7), encoded by WP_066128918.1.
- H2O + IMP + NAD+ → H+ + NADH + Xanthosine 5'-phosphate in the cytosol. IMP dehydrogenase (EC 1.1.1.205), encoded by WP_066130311.1.
- ATP + L-Glutamine + H2O + Xanthosine 5'-phosphate → AMP + L-Glutamate + GMP + 2 H+ + Diphosphate in the cytosol. GMP synthase (EC 6.3.5.2), encoded by WP_066131086.1.

Genes: WP_066129173.1, WP_066129547.1, WP_066130995.1, WP_066129676.1, WP_066130979.1, WP_066130982.1, WP_066130992.1, WP_066128482.1, WP_066128918.1, WP_066131086.1, WP_066130311.1, WP_066131014.1, WP_066130972.1